Fatty acids biosynthesis in Bordetella petrii DSM 12804

Genome GCF_000067205.1 (Betaproteobacteria); 14 of 15 orthologous groups present.

- AccB, Biotin carboxyl carrier protein (COG0511): BPET_RS02880 (WP_012247596.1, 149 aa)
- AccC, Biotin carboxylase (COG0439; EC 6.3.4.14): BPET_RS02885 (WP_012247597.1, 448 aa)
- AccD, Acetyl-CoA carboxylase beta subunit (COG0777; EC 6.4.1.2): BPET_RS08845 (WP_012248662.1, 291 aa)
- FabD, Malonyl CoA-acyl carrier protein transacylase (COG0331; EC 2.3.1.39): BPET_RS08920 (WP_012248676.1, 311 aa)
- FabH, 3-oxoacyl-[acyl-carrier-protein] synthase III (COG0332; EC 2.3.1.41;EC 2.3.1.180): BPET_RS08915 (WP_012248675.1, 328 aa), BPET_RS24560 (WP_012251677.1, 643 aa)
- FabG, 3-oxoacyl-[acyl-carrier-protein] reductase (COG1028; EC 1.1.1.100): BPET_RS00165 (WP_012247062.1, 263 aa), BPET_RS00230 (WP_012247075.1, 253 aa), BPET_RS01575 (WP_012247340.1, 249 aa), BPET_RS01870 (WP_012247397.1, 299 aa), BPET_RS01940 (WP_012247411.1, 272 aa), BPET_RS02760 (WP_012247573.1, 263 aa), BPET_RS03690 (WP_012247747.1, 266 aa), BPET_RS03725 (WP_012247754.1, 246 aa), BPET_RS04065 (WP_012247817.1, 304 aa), BPET_RS04395 (WP_012247882.1, 239 aa), BPET_RS04495 (WP_012247902.1, 267 aa), BPET_RS05680 (WP_012248119.1, 253 aa), BPET_RS05735 (WP_012248128.1, 254 aa), BPET_RS05905 (WP_012248158.1, 253 aa), BPET_RS06130 (WP_231852658.1, 247 aa), BPET_RS06275 (WP_231852660.1, 231 aa), BPET_RS06495 (WP_012248274.1, 250 aa), BPET_RS06500 (WP_050978214.1, 280 aa), BPET_RS07060 (WP_012248380.1, 257 aa), BPET_RS07650 (WP_012248440.1, 255 aa), BPET_RS08120 (WP_012248523.1, 260 aa), BPET_RS08385 (WP_012248570.1, 265 aa), BPET_RS08410 (WP_012248575.1, 247 aa), BPET_RS08925 (WP_041862821.1, 251 aa), BPET_RS09405 (WP_012248772.1, 245 aa), BPET_RS09980 (WP_012248883.1, 259 aa), BPET_RS11695 (WP_012249222.1, 2549 aa), BPET_RS11875 (WP_012249258.1, 290 aa), BPET_RS13525 (WP_041862897.1, 252 aa), BPET_RS14380 (WP_012249746.1, 257 aa), BPET_RS15255 (WP_012249919.1, 237 aa), BPET_RS16035 (WP_012250065.1, 238 aa), BPET_RS17695 (WP_012250386.1, 251 aa), BPET_RS18600 (WP_012250561.1, 253 aa), BPET_RS18755 (WP_012250592.1, 234 aa), BPET_RS18990 (WP_012250639.1, 275 aa), BPET_RS19215 (WP_012250677.1, 250 aa), BPET_RS19835 (WP_231852624.1, 265 aa), BPET_RS19870 (WP_012250807.1, 299 aa), BPET_RS20015 (WP_012250834.1, 248 aa), BPET_RS21155 (WP_012251056.1, 259 aa), BPET_RS22155 (WP_041864349.1, 265 aa), BPET_RS22195 (WP_012251202.1, 268 aa), BPET_RS22530 (WP_012251269.1, 243 aa), BPET_RS22635 (WP_041863177.1, 240 aa), BPET_RS22905 (WP_041864386.1, 269 aa), BPET_RS22950 (WP_012251355.1, 241 aa)
- FabA, 3-hydroxymyristoyl/3-hydroxydecanoyl-[acyl carrier protein] dehydratase (COG0764; EC 4.2.1.59): BPET_RS12755 (WP_012249433.1, 151 aa), BPET_RS22230 (WP_041863165.1, 566 aa)
- FabI, Enoyl-[acyl-carrier-protein] reductase (COG0623; EC 1.3.1.9): BPET_RS03145 (WP_012247648.1, 261 aa)
- FabB, 3-oxoacyl-[acyl-carrier-protein] synthase (COG0304; EC 2.3.1.41): BPET_RS08935 (WP_012248679.1, 409 aa), BPET_RS20960 (WP_012251016.1, 405 aa), BPET_RS22520 (WP_012251267.1, 398 aa), BPET_RS22535 (WP_012251270.1, 408 aa)
- PaaJ, Acetyl-CoA acetyltransferase (COG0183; EC 2.3.1.9): BPET_RS00265 (WP_012247082.1, 384 aa), BPET_RS00285 (WP_012247086.1, 393 aa), BPET_RS01900 (WP_012247403.1, 385 aa), BPET_RS04470 (WP_012247897.1, 392 aa), BPET_RS05670 (WP_012248117.1, 412 aa), BPET_RS06210 (WP_151208941.1, 392 aa), BPET_RS08335 (WP_012248560.1, 390 aa), BPET_RS11105 (WP_012249100.1, 377 aa), BPET_RS11120 (WP_012249103.1, 394 aa), BPET_RS13475 (WP_012249574.1, 401 aa), BPET_RS15005 (WP_012249870.1, 393 aa), BPET_RS16655 (WP_012250188.1, 393 aa), BPET_RS17300 (WP_012250309.1, 429 aa), BPET_RS17320 (WP_012250313.1, 398 aa), BPET_RS21225 (WP_012251070.1, 389 aa), BPET_RS22175 (WP_012251198.1, 389 aa)
- FadB, 3-hydroxyacyl-CoA dehydrogenase (COG1250; EC 1.1.1.35): BPET_RS01835 (WP_012247391.1, 507 aa), BPET_RS06285 (WP_012248232.1, 291 aa), BPET_RS06290 (WP_231852661.1, 220 aa), BPET_RS14755 (WP_012249820.1, 321 aa), BPET_RS15000 (WP_012249869.1, 705 aa), BPET_RS17045 (WP_012250258.1, 315 aa), BPET_RS17305 (WP_012250310.1, 659 aa), BPET_RS17315 (WP_012250312.1, 797 aa), BPET_RS22940 (WP_012251353.1, 310 aa)
- CaiD, Enoyl-CoA hydratase/carnithine racemase (COG1024; EC 4.2.1.17;EC 4.2.1.149): BPET_RS00150 (WP_012247059.1, 264 aa), BPET_RS01330 (WP_012247293.1, 292 aa), BPET_RS01660 (WP_012247358.1, 258 aa), BPET_RS01805 (WP_012247385.1, 277 aa), BPET_RS01810 (WP_012247386.1, 262 aa), BPET_RS01865 (WP_012247396.1, 278 aa), BPET_RS02345 (WP_012247492.1, 282 aa), BPET_RS02765 (WP_012247574.1, 285 aa), BPET_RS03955 (WP_012247799.1, 255 aa), BPET_RS04130 (WP_012247831.1, 265 aa), BPET_RS05660 (WP_012248115.1, 262 aa), BPET_RS05730 (WP_041862737.1, 265 aa), BPET_RS05875 (WP_012248152.1, 262 aa), BPET_RS05880 (WP_012248153.1, 266 aa), BPET_RS05940 (WP_012248165.1, 271 aa), BPET_RS06125 (WP_012248201.1, 258 aa), BPET_RS06175 (WP_012248211.1, 251 aa), BPET_RS06220 (WP_012248220.1, 271 aa), BPET_RS06270 (WP_012248229.1, 256 aa), BPET_RS06305 (WP_012248236.1, 269 aa), BPET_RS09820 (WP_012248851.1, 262 aa), BPET_RS12685 (WP_012249419.1, 391 aa), BPET_RS12955 (WP_012249473.1, 263 aa), BPET_RS15000 (WP_012249869.1, 705 aa), BPET_RS16600 (WP_012250177.1, 264 aa), BPET_RS16645 (WP_012250186.1, 267 aa), BPET_RS16660 (WP_012250189.1, 264 aa), BPET_RS17305 (WP_012250310.1, 659 aa), BPET_RS17315 (WP_012250312.1, 797 aa), BPET_RS17415 (WP_012250331.1, 244 aa), BPET_RS17435 (WP_012250335.1, 258 aa), BPET_RS18135 (WP_012250469.1, 551 aa), BPET_RS18675 (WP_012250576.1, 240 aa), BPET_RS19775 (WP_012250788.1, 263 aa), BPET_RS21120 (WP_012251049.1, 257 aa), BPET_RS22110 (WP_012251185.1, 259 aa), BPET_RS23895 (WP_012251545.1, 268 aa)
- CaiA, Acyl-CoA dehydrogenase (COG1960; EC 1.3.99.-): BPET_RS00225 (WP_012247074.1, 408 aa), BPET_RS00295 (WP_012247088.1, 392 aa), BPET_RS01315 (WP_012247290.1, 384 aa), BPET_RS01825 (WP_012247389.1, 382 aa), BPET_RS02770 (WP_012247575.1, 389 aa), BPET_RS03885 (WP_081482962.1, 738 aa), BPET_RS04120 (WP_012247829.1, 396 aa), BPET_RS04125 (WP_012247830.1, 372 aa), BPET_RS04240 (WP_012247853.1, 562 aa), BPET_RS04300 (WP_012247865.1, 384 aa), BPET_RS05645 (WP_041863569.1, 381 aa), BPET_RS06120 (WP_012248200.1, 384 aa), BPET_RS06135 (WP_231852659.1, 394 aa), BPET_RS06280 (WP_012248231.1, 391 aa), BPET_RS09665 (WP_012248824.1, 608 aa), BPET_RS09835 (WP_012248854.1, 398 aa), BPET_RS09935 (WP_012248874.1, 555 aa), BPET_RS10940 (WP_012249067.1, 388 aa), BPET_RS11500 (WP_012249181.1, 386 aa), BPET_RS12690 (WP_012249420.1, 384 aa), BPET_RS15010 (WP_012249871.1, 398 aa), BPET_RS15015 (WP_012249872.1, 378 aa), BPET_RS16625 (WP_231852605.1, 356 aa), BPET_RS16630 (WP_012250183.1, 402 aa), BPET_RS16675 (WP_012250190.1, 383 aa), BPET_RS16680 (WP_012250191.1, 339 aa), BPET_RS17295 (WP_012250308.1, 782 aa), BPET_RS18115 (WP_012250465.1, 397 aa), BPET_RS19190 (WP_012250672.1, 605 aa), BPET_RS19210 (WP_012250676.1, 388 aa), BPET_RS19785 (WP_012250790.1, 776 aa), BPET_RS27315 (WP_012248855.1, 589 aa)
- AcpP, Acyl carrier protein (COG0236): BPET_RS08930 (WP_012248678.1, 79 aa), BPET_RS11695 (WP_012249222.1, 2549 aa), BPET_RS22215 (WP_012251206.1, 88 aa), BPET_RS22220 (WP_012251207.1, 84 aa)
Not found in this genome: AccA (COG0825)
